Organism: Avicennia marina
Source: MapMan bin assignment (PLAZA 5.0)

Sugar efflux transporter (18):
MSTRG.11439, MSTRG.12185, MSTRG.12644, MSTRG.13733, MSTRG.13734, MSTRG.1378, MSTRG.1379, MSTRG.16193, MSTRG.18187, MSTRG.23121, MSTRG.24010, MSTRG.24193, MSTRG.2465, MSTRG.27045, MSTRG.27974, MSTRG.4615, MSTRG.7452, MSTRG.9340

Protein (7):
MSTRG.11064 MSTRG.11718 MSTRG.19214 MSTRG.22670 MSTRG.25892 MSTRG.5794 MSTRG.7248

Protein (2):
MSTRG.5453, MSTRG.27635

MapMan bin: Solute transport > carrier-mediated transport > TOC superfamily
Identifier: 24.2.6
Parent bin: Solute transport > carrier-mediated transport
Child terms with annotated genes: Solute transport > carrier-mediated transport > TOC superfamily > sugar efflux transporter (SWEET) (18); Solute transport > carrier-mediated transport > TOC superfamily > transport protein (TSUP) (7); Solute transport > carrier-mediated transport > TOC superfamily > transport protein (NiCoT) (2)
